Organism: Neogale vison. Proteins placed by automatic annotation (unreviewed entries).

Member: aldose 1-epimerase (EC 5.1.3.3). Genes: GALM (U6CUH0), ENSNVIG00000002459.1 (A0A8C7A498)
  alpha-D-glucose = beta-D-glucose [RHEA:10264]
  alpha-D-galactose = beta-D-galactose [RHEA:28675]
Member: hexokinase (EC 2.7.1.1); glucokinase (EC 2.7.1.2). Genes: HKDC1 (U6CWP4), HK1 (A0A088SG81)
  D-glucose + ATP = D-glucose 6-phosphate + ADP + H(+) [RHEA:17825]
  a D-hexose + ATP = a D-hexose 6-phosphate + ADP + H(+) [RHEA:22740]
Member: hexokinase (EC 2.7.1.1); glucokinase (EC 2.7.1.2). Genes: B4DG62 (U6DA92), HK1 (A0A8C7AY73), ENSNVIG00000012370.1 (A0A8C7B185), HK2 (A0A8C7BUF2), ENSNVIG00000021287.1 (A0A8C7C618)
  D-glucose + ATP = D-glucose 6-phosphate + ADP + H(+) [RHEA:17825]
  a D-hexose + ATP = a D-hexose 6-phosphate + ADP + H(+) [RHEA:22740]
  D-fructose + ATP = D-fructose 6-phosphate + ADP + H(+) [RHEA:16125]
Member: hexokinase (EC 2.7.1.1); glucokinase (EC 2.7.1.2). Genes: ENSNVIG00000021119.1 (A0A8C7BU30)
  D-glucose + ATP = D-glucose 6-phosphate + ADP + H(+) [RHEA:17825]
  a D-hexose + ATP = a D-hexose 6-phosphate + ADP + H(+) [RHEA:22740]
  D-fructose + ATP = D-fructose 6-phosphate + ADP + H(+) [RHEA:16125]
  D-mannose + ATP = D-mannose 6-phosphate + ADP + H(+) [RHEA:11028]

Pathway: hexose metabolism (carbohydrate metabolism) in Neogale vison.
